Wybutosine-tRNA(Phe) biosynthesis in Grallaria varia

Class: tRNA modification. Proteins placed by automatic annotation (unreviewed entries).

Member: tRNA 4-demethylwyosine synthase (AdoMet-dependent) (EC 4.1.3.44). Genes: Tyw1 (GRAVAR_R02135, A0A7K8ZHK9)
  N(1)-methylguanosine(37) in tRNA(Phe) + pyruvate + S-adenosyl-L-methionine = 4-demethylwyosine(37) in tRNA(Phe) + 5'-deoxyadenosine + L-methionine + CO2 + H2O [RHEA:36347]
Member: tRNA(Phe) 7-[(3-amino-3-carboxypropyl)-4-demethylwyosine(37)-N(4)]-methyltransferase (EC 2.1.1.282). Genes: Tyw3 (GRAVAR_R12535, A0A7K8ZER0)
  4-demethyl-7-[(3S)-3-amino-3-carboxypropyl]wyosine(37) in tRNA(Phe) + S-adenosyl-L-methionine = 7-[(3S)-3-amino-3-carboxypropyl]wyosine(37) in tRNA(Phe) + S-adenosyl-L-homocysteine + H(+) [RHEA:36635]
Member: tRNA(Phe) {7-[3-amino-3-(methoxycarbonyl)propyl]wyosine(37)-N}-methoxycarbonyltransferase (EC 2.3.1.231); tRNA(Phe) [7-(3-amino-3-carboxypropyl)wyosine(37)-O]-methyltransferase (EC 2.1.1.290). Genes: Lcmt2 (GRAVAR_R14535, A0A7K9ADH4)
  7-[(3S)-(3-amino-3-methoxycarbonyl)propyl]wyosine(37) in tRNA(Phe) + S-adenosyl-L-methionine + CO2 = wybutosine(37) in tRNA(Phe) + S-adenosyl-L-homocysteine + 2 H(+) [RHEA:37119]
  7-[(3S)-3-amino-3-carboxypropyl]wyosine(37) in tRNA(Phe) + S-adenosyl-L-methionine = 7-[(3S)-(3-amino-3-methoxycarbonyl)propyl]wyosine(37) in tRNA(Phe) + S-adenosyl-L-homocysteine [RHEA:36903]
